One subsystem of EMBL GEMs Cohaesibacter marisflavi CGMCC 1 9157, a genome-scale metabolic model of Cohaesibacter marisflavi CGMCC 1 9157: 3 reactions and 1 gene.
The model file names no subsystems; reactions are grouped by the subsystem or pathway that their identifiers have in BiGG, VMH, KEGG or MetaCyc, so a group may be only a fragment of its pathway.

1. Mannase
   H2O + Mannotetraose → D-Mannose + Mannotriose (beta-1,4)  (cytosol)
   Genes: WP_090067909.1

2. Mannase
   H2O + Mannotriose (beta-1,4) → D-Mannose + Mannobiose (beta-1,4)  (cytosol)
   Genes: WP_090067909.1

3. Mannase
   H2O + Mannobiose (beta-1,4) → 2 D-Mannose  (cytosol)
   Genes: WP_090067909.1

Subsystem: Mannan Metabolism